Organism: Selenomonas ruminantium sub lactilytica TAM6421, genome GCF_000284095.1 (Negativicutes); 3 of 15 orthologous groups of one pathway present.

- NuoI, Formate hydrogenlyase subunit 6/NADH:ubiquinone oxidoreductase 23 kD subunit (chain I) (COG1143; EC 7.1.1.2): SELR_RS02540 (WP_014423635.1, 299 aa), SELR_RS03130 (WP_014423751.1, 56 aa), SELR_RS16255 (WP_014431145.1, 502 aa)
  a ubiquinone + NADH + 5 H(+)(in) = a ubiquinol + NAD(+) + 4 H(+)(out)
- NuoF, NADH:ubiquinone oxidoreductase, NADH-binding 51 kD subunit (chain F) (COG1894; EC 7.1.1.2): SELR_RS13440 (WP_014425761.1, 416 aa)
  a ubiquinone + NADH + 5 H(+)(in) = a ubiquinol + NAD(+) + 4 H(+)(out)
- NuoE, NADH:ubiquinone oxidoreductase 24 kD subunit (chain E) (COG1905; EC 7.1.1.2): SELR_RS13435 (WP_014425760.1, 168 aa)
  a ubiquinone + NADH + 5 H(+)(in) = a ubiquinol + NAD(+) + 4 H(+)(out)
Not found in this genome: NuoB (COG0377), NuoD (COG0649), NuoK (COG0713), NuoA (COG0838), NuoJ (COG0839), NuoC (COG0852), NuoH (COG1005), NuoN (COG1007), NuoM (COG1008), NuoL (COG1009), NuoG (COG1034), NDUFA12 (COG3761)

Pathway or system: NADH dehydrogenase.
